MapMan bin: Cell cycle organisation > cell cycle control > regulation > MuvB/DREAM regulatory complexes > component LIN52-like
Species: Lactuca sativa
Database: MapMan bin assignment (PLAZA 5.0)
Identifier: 13.1.2.1.2
Parent bin: Cell cycle organisation > cell cycle control > regulation > MuvB/DREAM regulatory complexes

Genes assigned to this bin (3):
- Lsat_1_v5_gn_8_26360
- Lsat_1_v5_gn_3_48780
- Lsat_1_v5_gn_2_119180
